MapMan bin: Multi-process regulation > phosphatidylinositol and inositol phosphate system > biosynthesis > inositol phosphate kinase activities > inositol pentakisphosphate kinase (IPK1)
Species: Oryza sativa ssp. indica
Database: MapMan bin assignment (PLAZA 5.0)
Identifier: 27.5.1.5.1
Parent bin: Multi-process regulation > phosphatidylinositol and inositol phosphate system > biosynthesis > inositol phosphate kinase activities

Genes assigned to this bin (1):
- OsR498G0409431000.01
